Ether lipid biosynthesis in Geotrypetes seraphini

Class: Glycerolipid metabolism. Proteins placed by automatic annotation (unreviewed entries).

Member: alkylglycerone-phosphate synthase (EC 2.5.1.26). Genes: AGPS (A0A6P8QV61)
  a long chain fatty alcohol + a 1-acylglycerone 3-phosphate = a 1-O-alkylglycerone 3-phosphate + a long-chain fatty acid + H(+) [RHEA:36171]
  1-hexadecanoylglycerone 3-phosphate + a long-chain fatty acid = a 1-acylglycerone 3-phosphate + hexadecanoate [RHEA:40727]
  1-hexadecanoylglycerone 3-phosphate + hexadecan-1-ol = 1-O-hexadecylglycerone 3-phosphate + hexadecanoate + H(+) [RHEA:40659]
